L-histidine degradation into L-glutamate in Siminovitchia acidinfaciens

Class: Amino-acid degradation. Proteins placed by automatic annotation (unreviewed entries).

Sub-pathway: N-formimidoyl-L-glutamate from L-histidine
Step 1 of 3: histidine ammonia-lyase (EC 4.3.1.3). Genes: hutH (D4T97_011265, A0A429Y047), hutH (D4T97_000035, A0A429Y671), hutH (D4T97_001140, A0A429Y6X5)
  L-histidine = trans-urocanate + NH4(+) [RHEA:21232]
Step 2 of 3: urocanate hydratase (EC 4.2.1.49). Genes: hutU (D4T97_011295, A0A429XZK3), hutU (D4T97_000040, A0A429Y668), D4T97_001120 (A0A429Y6R6)
  4-imidazolone-5-propanoate = trans-urocanate + H2O [RHEA:13101]
Step 3 of 3: imidazolonepropionase (EC 3.5.2.7). Genes: hutI (D4T97_011290, A0A429XZP4), hutI (D4T97_000045, A0A429Y6C7), D4T97_001175 (A0A429Y6R1), D4T97_001125 (A0A429Y6S0)
  4-imidazolone-5-propanoate + H2O = N-formimidoyl-L-glutamate [RHEA:23660]

Not placed at a step:
Other members. Genes: D4T97_011260 (A0A429XZM1)
